Pathway: Riboflavin metabolism - Pleurodeles waltl (Iberian ribbed newt)
KEGG pathway pwl00740
Organism: Pleurodeles waltl (Iberian ribbed newt) (Eukaryotes > Animals > Amphibians > Caudata)
The steps and any description are KEGG's general ones. This genome's genes are matched to them by orthology.
Class: Metabolism > Metabolism of cofactors and vitamins

Reactions
Riboflavin => FMN. ATP + Riboflavin <=> ADP + FMN (R00549, EC 2.7.1.26). Catalysed by riboflavin kinase: RFK (138288126).
FMN => FAD. ATP + FMN <=> Diphosphate + FAD (R00161, EC 2.7.7.2). Catalysed by FAD synthetase: FLAD1 (138268587).
FMN => Riboflavin. FMN + H2O <=> Riboflavin + Orthophosphate (R00548, EC 3.1.3.2). Catalysed by tartrate-resistant acid phosphatase type 5: ACP5 (138292992); lysosomal acid phosphatase: ACP2 (138283682).
Riboflavin => Reduced riboflavin. Reduced riboflavin + NADP+ <=> Riboflavin + NADPH + H+ (R05707, EC 1.5.1.30). Catalysed by biliverdin reductase / flavin reductase: BLVRB (138259461).
FAD => FMN. FAD + H2O <=> AMP + FMN (R00160, EC 3.6.1.9). Catalysed by ectonucleotide pyrophosphatase/phosphodiesterase family member 1/3: ENPP3 (138296236), ENPP1 (138296237).
FAD => FADH2. FAD + NADPH + H+ <=> FADH2 + NADP+ (R09520, EC 1.5.1.30). Catalysed by biliverdin reductase / flavin reductase: BLVRB.
